Organism: Vitis vinifera. Proteins placed by automatic annotation (unreviewed entries).

Sub-pathway: (S)-allantoin from urate
Step 1 of 3: factor independent urate hydroxylase (EC 1.7.3.3). Genes: A2SXS2, VIT_13s0073g00250 (D7T3C6)
  urate + O2 + H2O = 5-hydroxyisourate + H2O2 [RHEA:21368]

Pathway: urate degradation (purine metabolism) in Vitis vinifera.
